Organism: Musa acuminata
Source: MapMan bin assignment (PLAZA 5.0)

Genes assigned to this bin (3):
- Ma11_g19880
- Ma11_g02800
- Ma08_g11970

MapMan bin: Secondary metabolism > terpenoids > carotenoid biosynthesis > xanthophylls > carotenoid hydroxylase activities > carotenoid beta-ring hydroxylase (BCH)
Identifier: 9.1.6.2.1.1
Parent bin: Secondary metabolism > terpenoids > carotenoid biosynthesis > xanthophylls > carotenoid hydroxylase activities
